A KEGG organism pathway
Organism: Shigella flexneri NCTC1 (serotype 2a) (Prokaryotes > Bacteria > Enterobacteria > Shigella)
The steps and any description are KEGG's general ones. This genome's genes are matched to them by orthology.

Reaction sequence 1:
1. Acetyl-CoA + Oxaloacetate <=> Citrate. Citrate + CoA <=> Acetyl-CoA + H2O + Oxaloacetate (R00351, EC 2.3.3.1). Catalysed by citrate synthase: gltA (NCTC1_00612).
2. Citrate <=> Isocitrate. Citrate <=> cis-Aconitate + H2O (R01325, EC 4.2.1.3). Catalysed by aconitate hydratase: dmdA (NCTC1_00908), acnA (NCTC1_01353); aconitate hydratase 2 / 2-methylisocitrate dehydratase: acnB (NCTC1_00118). Then: Isocitrate <=> cis-Aconitate + H2O (R01900, EC 4.2.1.3). Catalysed by aconitate hydratase: dmdA, acnA; aconitate hydratase 2 / 2-methylisocitrate dehydratase: acnB. Alternatively: Citrate <=> Isocitrate (R01324, EC 4.2.1.3). Catalysed by aconitate hydratase: dmdA, acnA; aconitate hydratase 2 / 2-methylisocitrate dehydratase: acnB.
3. Isocitrate => 2-Oxoglutarate. Isocitrate + NADP+ <=> Oxalosuccinate + NADPH + H+ (R01899, EC 1.1.1.42). Catalysed by isocitrate dehydrogenase: icd (NCTC1_01213). Then: Oxalosuccinate <=> 2-Oxoglutarate + CO2 (R00268, EC 1.1.1.42). Catalysed by isocitrate dehydrogenase: icd. Alternatively: Isocitrate + NADP+ <=> 2-Oxoglutarate + CO2 + NADPH + H+ (R00267, EC 1.1.1.42). Catalysed by isocitrate dehydrogenase: icd.
4. 2-Oxoglutarate + Enzyme N6-(lipoyl)lysine => [Dihydrolipoyllysine-residue succinyltransferase] S-succinyldihydrolipoyllysine. 2-Oxoglutarate + Thiamin diphosphate <=> 3-Carboxy-1-hydroxypropyl-ThPP + CO2 (R00621, EC 1.2.4.2). Catalysed by 2-oxoglutarate dehydrogenase E1 component: sucA (NCTC1_00606). Then: 3-Carboxy-1-hydroxypropyl-ThPP + Enzyme N6-(lipoyl)lysine <=> [Dihydrolipoyllysine-residue succinyltransferase] S-succinyldihydrolipoyllysine + Thiamin diphosphate (R03316, EC 1.2.4.2). Catalysed by 2-oxoglutarate dehydrogenase E1 component: sucA. Alternatively: 2-Oxoglutarate + Enzyme N6-(lipoyl)lysine <=> [Dihydrolipoyllysine-residue succinyltransferase] S-succinyldihydrolipoyllysine + CO2 (R01700, EC 1.2.4.2). Catalysed by 2-oxoglutarate dehydrogenase E1 component: sucA.
5. [Dihydrolipoyllysine-residue succinyltransferase] S-succinyldihydrolipoyllysine <=> Succinyl-CoA + Enzyme N6-(dihydrolipoyl)lysine. Succinyl-CoA + Enzyme N6-(dihydrolipoyl)lysine <=> CoA + [Dihydrolipoyllysine-residue succinyltransferase] S-succinyldihydrolipoyllysine (R02570, EC 2.3.1.61). Catalysed by 2-oxoglutarate dehydrogenase E2 component (dihydrolipoamide succinyltransferase): sucB (NCTC1_00605).
6. Enzyme N6-(dihydrolipoyl)lysine <=> Enzyme N6-(lipoyl)lysine. Enzyme N6-(dihydrolipoyl)lysine + NAD+ <=> Enzyme N6-(lipoyl)lysine + NADH + H+ (R07618, EC 1.8.1.4). Catalysed by dihydrolipoyl dehydrogenase: lpd (NCTC1_00114).
7. Succinyl-CoA <=> Succinate. ATP + Succinate + CoA <=> ADP + Orthophosphate + Succinyl-CoA (R00405, EC 6.2.1.5). Catalysed by succinyl-CoA synthetase alpha subunit: sucD (NCTC1_00603); succinyl-CoA synthetase beta subunit: sucC (NCTC1_00604).
8. Succinate <=> Fumarate. Quinone + Succinate <=> Hydroquinone + Fumarate (R02164, EC 1.3.5.1). Catalysed by succinate dehydrogenase flavoprotein subunit: sdhA (NCTC1_00608); succinate dehydrogenase iron-sulfur subunit: sdhB (NCTC1_00607); succinate dehydrogenase cytochrome b subunit: sdhC (NCTC1_00610); succinate dehydrogenase membrane anchor subunit: sdhD (NCTC1_00609); succinate dehydrogenase flavoprotein subunit: frdA (NCTC1_04681); succinate dehydrogenase iron-sulfur subunit: frdB (NCTC1_04680); succinate dehydrogenase subunit C: frdC (NCTC1_04679); succinate dehydrogenase subunit D: frdD (NCTC1_04678).
9. Fumarate <=> (S)-Malate. (S)-Malate <=> Fumarate + H2O (R01082, EC 4.2.1.2). Catalysed by fumarate hydratase D: NCTC1_01848; fumarate hydratase, class I: fumA (NCTC1_01772), fumB (NCTC1_04458); fumarate hydratase, class II: fumC (NCTC1_01771); fumarate hydratase E: yggD (NCTC1_03212).
10. (S)-Malate => Oxaloacetate. (S)-Malate + NAD+ <=> Oxaloacetate + NADH + H+ (R00342, EC 1.1.1.37). Catalysed by malate dehydrogenase: mdh (NCTC1_03552). Alternatively: (S)-Malate + Quinone <=> Oxaloacetate + Hydroquinone (R00361, EC 1.1.5.4). Catalysed by malate dehydrogenase (quinone): mqo_1 (NCTC1_02520).

Reaction sequence 2:
1. Pyruvate + Thiamin diphosphate => 2-(alpha-Hydroxyethyl)thiamine diphosphate. Pyruvate + Thiamin diphosphate <=> 2-(alpha-Hydroxyethyl)thiamine diphosphate + CO2 (R00014, EC 1.2.4.1). Catalysed by pyruvate dehydrogenase E1 component: aceE (NCTC1_00112).
2. 2-(alpha-Hydroxyethyl)thiamine diphosphate + Enzyme N6-(lipoyl)lysine <=> [Dihydrolipoyllysine-residue acetyltransferase] S-acetyldihydrolipoyllysine + Thiamin diphosphate (R03270, EC 1.2.4.1). Catalysed by pyruvate dehydrogenase E1 component: aceE.
3. [Dihydrolipoyllysine-residue acetyltransferase] S-acetyldihydrolipoyllysine <=> Acetyl-CoA + Enzyme N6-(dihydrolipoyl)lysine. Acetyl-CoA + Enzyme N6-(dihydrolipoyl)lysine <=> CoA + [Dihydrolipoyllysine-residue acetyltransferase] S-acetyldihydrolipoyllysine (R02569, EC 2.3.1.12). Catalysed by pyruvate dehydrogenase E2 component (dihydrolipoyllysine-residue acetyltransferase): aceF (NCTC1_00113).
- Alternative to steps 1-3: Pyruvate => Acetyl-CoA. Pyruvate + CoA + NAD+ <=> Acetyl-CoA + CO2 + NADH + H+ (R00209, EC 1.2.1.104). Catalysed by pyruvate dehydrogenase E1 component: aceE; dihydrolipoyl dehydrogenase: lpd; pyruvate dehydrogenase E2 component (dihydrolipoyllysine-residue acetyltransferase): aceF. Alternatively: 2 Reduced ferredoxin + Acetyl-CoA + CO2 + 2 H+ <=> 2 Oxidized ferredoxin + Pyruvate + CoA (R01196, EC 1.2.7.1). Catalysed by pyruvate-ferredoxin/flavodoxin oxidoreductase: ydbK (NCTC1_01958). Alternatively: Pyruvate + CoA + Oxidized flavodoxin <=> Acetyl-CoA + CO2 + Reduced flavodoxin (R10866, EC 1.2.8.1). Catalysed by pyruvate-ferredoxin/flavodoxin oxidoreductase: ydbK.
4. Enzyme N6-(dihydrolipoyl)lysine <=> Enzyme N6-(lipoyl)lysine. Reaction R07618 (lpd), as in step 6 of reaction sequence 1.

Further reactions:
- Oxaloacetate => Phosphoenolpyruvate. ATP + Oxaloacetate <=> ADP + Phosphoenolpyruvate + CO2 (R00341, EC 4.1.1.49). Catalysed by phosphoenolpyruvate carboxykinase (ATP): pckA (NCTC1_03702).

The pathway described above: Citrate cycle (TCA cycle) - Shigella flexneri NCTC1 (serotype 2a)
KEGG pathway sft00020
Class: Metabolism > Carbohydrate metabolism

Modules complete in this genome:
- Citrate cycle, first carbon oxidation, oxaloacetate => 2-oxoglutarate (M00010)
- Citrate cycle, second carbon oxidation, 2-oxoglutarate => oxaloacetate (M00011)
- Gluconeogenesis, oxaloacetate => fructose-6P (M00003)
- Citrate cycle (TCA cycle, Krebs cycle) (M00009)
- Pyruvate oxidation, pyruvate => acetyl-CoA (M00307)
